Isopentenyl diphosphate biosynthesis via DXP pathway in Alteromonas mediterranea DE

Class: Isoprenoid biosynthesis. Proteins placed by automatic annotation (unreviewed entries).

Sub-pathway: isopentenyl diphosphate from 1-deoxy-D-xylulose 5-phosphate
Step 1 of 6: 1-deoxy-D-xylulose-5-phosphate reductoisomerase (EC 1.1.1.267). Genes: dxr (MADE_1005350, F2G282)
  2-C-methyl-D-erythritol 4-phosphate + NADP(+) = 1-deoxy-D-xylulose 5-phosphate + NADPH + H(+) [RHEA:13717]
Step 3 of 6: 4-(cytidine 5'-diphospho)-2-C-methyl-D-erythritol kinase (EC 2.7.1.148). Genes: ipk (MADE_1007595, F2G7K9)
  4-CDP-2-C-methyl-D-erythritol + ATP = 4-CDP-2-C-methyl-D-erythritol 2-phosphate + ADP + H(+) [RHEA:18437]
Step 4 of 6: 2-C-methyl-D-erythritol 2,4-cyclodiphosphate synthase (EC 4.6.1.12). Genes: ispF (MADE_1003380, F2G8C3)
  4-CDP-2-C-methyl-D-erythritol 2-phosphate = 2-C-methyl-D-erythritol 2,4-cyclic diphosphate + CMP [RHEA:23864]
Step 6 of 6: 4-hydroxy-3-methylbut-2-enyl diphosphate reductase (EC 1.17.7.4). Genes: ispH (MADE_1012645, F2G7R6)
  isopentenyl diphosphate + 2 oxidized [2Fe-2S]-[ferredoxin] + H2O = (2E)-4-hydroxy-3-methylbut-2-enyl diphosphate + 2 reduced [2Fe-2S]-[ferredoxin] + 2 H(+) [RHEA:24488]
  dimethylallyl diphosphate + 2 oxidized [2Fe-2S]-[ferredoxin] + H2O = (2E)-4-hydroxy-3-methylbut-2-enyl diphosphate + 2 reduced [2Fe-2S]-[ferredoxin] + 2 H(+) [RHEA:24825]
